Galactose metabolism in Ureibacillus xyleni

Class: Carbohydrate metabolism. Proteins placed by automatic annotation (unreviewed entries).

Member: UDP-glucose 4-epimerase (EC 5.1.3.2). Genes: SAMN05880501_101263 (A0A285RBN2)
  UDP-alpha-D-glucose = UDP-alpha-D-galactose [RHEA:22168]
